# Sulfur relay system - Thermogutta terrifontis
KEGG pathway ttf04122
Organism: Thermogutta terrifontis (Prokaryotes > Bacteria > Planctomycetota > Thermogutta)
Genes are placed on KEGG's reference pathway by orthology. The organism may not use every step.
Class: Genetic Information Processing > Folding, sorting and degradation

Interactions and regulation (reference wiring, genes placed by orthology):
  Key: -> activation, -| inhibition, => induced expression, =| repressed expression, --- binding, -+- dissociation, ..> indirect effect, -/- lost interaction, ... state change.
  THTE_0270 [moaD] --- THTE_2405 [moeB]
  THTE_0270 [moaD] -> THTE_0271 [MOCS2B]
  THTE_3145 [iscS]/THTE_3738 [iscS] -> THTE_2405 [moeB]
  THTE_3145 [iscS]/THTE_3738 [iscS] -> THTE_0503 [thiI]

Genes:
  THTE_3145: Cysteine desulfurase [K04487; EC 2.8.1.7]
  THTE_3738: Cysteine desulfurase [K04487; EC 2.8.1.7]
  THTE_0492: tRNA-specific 2-thiouridylase MnmA [K00566; EC 2.8.1.13]
  THTE_4054: putative RNA methyltransferase [K00566; EC 2.8.1.13]
  THTE_0271: Molybdenum cofactor biosynthesis protein MoaE [K03635; EC 2.8.1.12]
  THTE_0268: Molybdenum cofactor biosynthesis protein MoaA [K03639; EC 4.1.99.22]
  THTE_0270: hypothetical protein [K03636]
  THTE_2405: Sulfur carrier protein adenylyltransferase ThiF [K21029; EC 2.7.7.80]
  THTE_0273: Molybdenum cofactor biosynthesis protein MoaC [K03637; EC 4.6.1.17]
  THTE_0503: tRNA S(4)U 4-thiouridine synthase (former ThiI) [K03151; EC 2.8.1.4]
  THTE_1654: Sulfur carrier protein ThiS [K03154]
